UDP-alpha-D-glucuronate biosynthesis in Odoribacter splanchnicus DSM 20712

Class: Nucleotide-sugar biosynthesis. Proteins placed by automatic annotation (unreviewed entries).

Sub-pathway: UDP-alpha-D-glucuronate from UDP-alpha-D-glucose
Step 1 of 1: UDP-glucose 6-dehydrogenase (EC 1.1.1.22). Genes: Odosp_0134 (F9Z2W6), Odosp_1408 (F9Z361), Odosp_0964 (F9Z9N4)
  UDP-alpha-D-glucose + 2 NAD(+) + H2O = UDP-alpha-D-glucuronate + 2 NADH + 3 H(+) [RHEA:23596]
